# Lipid metabolism > glycerolipid biosynthesis > phosphatidylethanolamine > mitochondrial phosphatidylserine decarboxylation pathway > phosphatidylserine-transfer-dependent route > UPS2-Mdm35 phospholipid transfer complex > component Mdm35

Organism: Lotus japonicus
Source: MapMan bin assignment (PLAZA 5.0)

Genes assigned to this bin (1):
- Lj1g0005823

Identifier: 5.2.4.3.1.1.2
Parent bin: Lipid metabolism > glycerolipid biosynthesis > phosphatidylethanolamine > mitochondrial phosphatidylserine decarboxylation pathway > phosphatidylserine-transfer-dependent route > UPS2-Mdm35 phospholipid transfer complex
